Crnkl1
Organism: Mus musculus (translated from human by orthology)
Evidence: text mining, prediction, high-throughput screens or automatic expansion of pathway diagrams; not curated as such by hand
Identifier: P63154
Protein name: Crooked neck-like protein 1

Text-mined or predicted regulation:
1. Transcription factors without a cited paper, each regulates transcription of Crnkl1: Ets1, Foxa1, Hnf4a, Stat1, Tfap2c [PAZAR, DoRothEA confidence D]; Nr2c2, Rfx2 [ReMap, DoRothEA confidence D]